DNA damage response > nonhomologous end-joining (NHEJ) repair > LIG4-XRCC4 ligase complex > DNA ligase component LIG4
Coffea canephora, MapMan bin assignment (PLAZA 5.0)

Identifier: 14.4.3.1
Parent bin: DNA damage response > nonhomologous end-joining (NHEJ) repair > LIG4-XRCC4 ligase complex

Genes assigned to this bin (1):
- Cc06_g20790
